Organism: Romboutsia maritimum. Proteins placed by automatic annotation (unreviewed entries).

Sub-pathway: D-glyceraldehyde 3-phosphate and glycerone phosphate from D-tagatose 6-phosphate
Step 1 of 2: tagatose-6-phosphate kinase (EC 2.7.1.144). Genes: rbsK (CHF27_007170, A0A371IT89)
  D-tagatofuranose 6-phosphate + ATP = D-tagatofuranose 1,6-bisphosphate + ADP + H(+) [RHEA:12420]

Pathway: D-tagatose 6-phosphate degradation (carbohydrate metabolism) in Romboutsia maritimum.
